MapMan bin: RNA processing > RNA surveillance > mRNA deadenylation-dependent decay > mRNA deadenylation > CCR4-NOT complex > component NOT4
Species: Daucus carota
Database: MapMan bin assignment (PLAZA 5.0)
Identifier: 16.4.2.1.2.6
Parent bin: RNA processing > RNA surveillance > mRNA deadenylation-dependent decay > mRNA deadenylation > CCR4-NOT complex

Genes assigned to this bin (7):
- DCAR_015568
- DCAR_030669
- DCAR_018847
- DCAR_018851
- DCAR_019143
- DCAR_006476
- DCAR_005287
